# Vancomycin resistance - Euzebyella marina
KEGG pathway emar01502
Organism: Euzebyella marina (Prokaryotes > Bacteria > Bacteroidota > Euzebyella)
Derived from the reference map by orthology, which does not show that the pathway is active here.
Class: Human Diseases > Drug resistance: antimicrobial

## Genes
- D1013_08665: peptidase M15 [K08641; EC 3.4.13.22]
- D1013_06285: D-alanine--D-alanine ligase [K01921; EC 6.3.2.4]
- alr (D1013_00285): alanine racemase [K01775; EC 5.1.1.1]
- murF (D1013_05085): UDP-N-acetylmuramoyl-tripeptide--D-alanyl-D-alanine ligase [K01929; EC 6.3.2.10]
- D1013_05755: phospho-N-acetylmuramoyl-pentapeptide-transferase [K01000; EC 2.7.8.13]
- murG (D1013_05770): undecaprenyldiphospho-muramoylpentapeptide beta-N-acetylglucosaminyltransferase [K02563; EC 2.4.1.227]
